# A0A8I6A4X6
Organism: Rattus norvegicus (translated from human by orthology)
Evidence: text mining, prediction, high-throughput screens or automatic expansion of pathway diagrams; not curated as such by hand
Identifier: A0A8I6A4X6

Text-mined or predicted regulation:
- E2f4 regulates transcription of A0A8I6A4X6 [HTRIdb, PAZAR, DoRothEA confidence D; PMID 17531812]
- Transcription factors without a cited paper, each regulates transcription of A0A8I6A4X6: A0A8I5ZMQ8, A6IHU9, Egr1, Fos, Foxa1, Gata2, Gata3, Hnf4a, Mitf, Tfap2c, Zfp263 [PAZAR, DoRothEA confidence D]; Eomes, Hbp1, Pax6, Sox9 [ReMap, DoRothEA confidence D]; Ets1, Runx1 [ARACNe-GTEx, PAZAR, DoRothEA confidence D]